Organism: Marinomonas arctica. Proteins placed by automatic annotation (unreviewed entries).

Sub-pathway: protein N(6)-(lipoyl)lysine from lipoate
Step 1 of 2: lipoate--protein ligase (EC 6.3.1.20). Genes: IBG28_18910 (A0A7H1J5C9)
  L-lysyl-[lipoyl-carrier protein] + (R)-lipoate + ATP = N(6)-[(R)-lipoyl]-L-lysyl-[lipoyl-carrier protein] + AMP + diphosphate + H(+) [RHEA:49288]

Pathway: protein lipoylation via exogenous pathway (protein modification) in Marinomonas arctica.
